Protein biosynthesis > ribosome biogenesis > large ribosomal subunit (LSU) > LSU proteome > component RPL26
Hordeum vulgare, MapMan bin assignment (PLAZA 5.0)

Identifier: 17.1.2.1.26
Parent bin: Protein biosynthesis > ribosome biogenesis > large ribosomal subunit (LSU) > LSU proteome

Genes assigned to this bin (1):
- Horvu_MOREX_3H01G172800
